cis-zeatin biosynthesis

Organism: Panicum hallii
Source: PhalliiCyc enzyme list, placed on PMN pathways by enzyme name (computationally predicted pathway/genome database)

Reaction steps:
1. prenyl diphosphate + an adenosine37 in tRNA => N6-(3-methylbut-2-en-1-yl)-adenosine37 in tRNA + diphosphate (EC 2.5.1.75; RXN0-6274)
   enzyme: tRNA dimethylallyltransferase, encoded by Pahal.5G004600, Pahal.3G190000, Pahal.3G510600
2. N6-(3-methylbut-2-en-1-yl)-adenosine37 in tRNA + dioxygen + a reduced two electron carrier => cis-hydroxy-prenyl-tRNA + H2O + an oxidized electron carrier (RXN-4544)
   no enzyme is linked to this step in the database
3. cis-hydroxy-prenyl-tRNA => cis-zeatin riboside monophosphate (RXN-4545)
   no enzyme is linked to this step in the database
4. cis-zeatin riboside monophosphate + H2O => cis-zeatin riboside + phosphate (RXN-4542)
   no enzyme is linked to this step in the database
5. cis-zeatin riboside + H2O => D-ribofuranose + cis-zeatin (RXN-4541)
   no enzyme is linked to this step in the database

Genes (3): Pahal.5G004600, Pahal.3G190000, Pahal.3G510600

Identifier: PWY-2781
Synonyms: cis-cytokinins biosynthesis; tRNA-dependent cytokinin biosynthesis
Pathway class: Cytokinin Biosynthesis
Linked pathways: cis-zeatin -> cytokinin-O-glucosides biosynthesis; prenyl diphosphate -> mevalonate pathway I
Evidence in the reference record: experimental
References: PMID 14726522, 11999372

Summary (from the reference record of this pathway):
General Information: cytokinins have profound physiological roles in plants, e.g. promotion of cell division, release of lateral buds from apical dominance, and delay of senescence. The biological activity of cytokinins have long been studied. However, the uncertainty persists as to how different classes of cytokinins play different roles in plant development. The main form of cytokinin in plant cytoplasmic prenylated-tRNAs is cis-zeatin. Although cis-zeatins can sometimes be found in plants in the tRNA-free form [PMID 12228609], and even be the predominant form of cytokinins in the species Cicer arietinum [PMID 9701607], the physiological relevance of cis-hydroxylated cytokinins remains unclear. Indeed, in plants, it has been shown that cis-cytokinins have only low activity. The most biologically-relevant cytokinins have a trans-hydroxylated N6 side-chain. With the uncovered existence of a zeatin cis-trans isomerase [PMID 12231873] came the postulate that cis-type cytokinins could contribute to the synthesis of trans-type cytokinins. This possibility is however thought to be improbable [PMID 14726522]. In Arabidopsis thaliana the trans-type cytokinins are synthesized in plastids from DMAPP precursors originating from the plastidic methylerythritol (MEP) pathway (see trans-zeatin biosynthesis), conversely the cis-type cytokinins are synthesized through prenylation of tRNA molecules in the cytosol using DMAPP precursors originating from the cytosolic mevalonate (MVA) pathway. Key Notes on the Enzymes: so far only one enzyme has been characterized for the tRNA-dependent cytokinin biosynthesis in Arabidopsis. The tRNA isopentenyltransferase activity of the enzyme encoded by IPT2 was demonstrated by heterologous expression of the gene in yeast [PMID 11999372]. To date no enzyme able to catalyze the stereo-specific hydroxylation of the isoprene side chain has been found and it is not known whether this hydroxylation step occurs after pentenylation of the tRNA adenine using DMAPP as a substrate or whether an hydroxylated analogue of DMAPP could give cis-zeatin-tRNA directly [PMID 11999372].
